A KEGG organism pathway
Organism: Theropithecus gelada (gelada) (Eukaryotes > Animals > Mammals > Primates)
Derived from the reference map by orthology, which does not show that the pathway is active here.

Interactions and regulation (reference wiring, genes placed by orthology)
* The complex of VCL + TLN1/TLN2 activates ACTG1 group (ACTG1, ACTB, 112611351 [ACTB_G1], 112617717 [ACTB_G1], 112629346 [ACTB_G1], 112630227 [ACTB_G1]).
* The complex of ITGA5 + ITGB1 activates SRC and PTK2.
* The complex of ITGA5 + ITGB1 binds ACTN4/ACTN1, ILK and TLN1/TLN2.
* TLN1/TLN2 binds VCL.
* ILK activates ACTG1 group.
* ACTN4/ACTN1 activates ACTG1 group.
* PTK2 binds TLN1/TLN2.
* PTK2 activates CTTN/HCLS1, the complex of BCAR1 + CRK/CRKL and PXN by phosphorylation.
* PTK2 indirectly activates RHOC/RHOA/112622050 [RHOA].
* RHOC/RHOA/112622050 [RHOA] activates DIAPH1 and ROCK1/ROCK2.
* DIAPH1 indirectly activates ACTG1 group.
* ROCK1/ROCK2 activates MYL5 group (MYL5, MYL7, MYL9, MYL10, MYL2, MYL12B, MYL11, 112604937 [MYL12], 112611393 [MYL12], 112622840 [MYL12]) by phosphorylation.
* MYL5 group indirectly activates ACTG1 group.
* PXN activates the complex of BCAR1 + CRK/CRKL.
* PXN indirectly activates CDC42.
* The complex of BCAR1 + CRK/CRKL activates ELMO1/ELMO2.
* CTTN/HCLS1 activates CRK/CRKL and ACTR2 group (ACTR2, ACTR3B, ACTR3, ARPC5L, ARPC5, ARPC4, ARPC3, ARPC1B, ARPC1A, ARPC2).
* ACTR2 group activates ACTG1 group.
* SRC binds TLN1/TLN2.
* SRC activates CTTN/HCLS1, the complex of BCAR1 + CRK/CRKL and PXN by phosphorylation.
* SRC indirectly activates RHOC/RHOA/112622050 [RHOA].
* The complex of DOCK1 + ELMO1/ELMO2 activates RAC1.
* RAC1 activates WASF1/WASF2.
* WASF1/WASF2 activates ACTR2 group.
* CDC42 binds WASL.
* WASL activates ACTR2 group.
* WASL binds VCL.
* VCL binds PFN4 group (PFN4, PFN1, PFN2, PFN3, 112622194 [PFN]).
* 1-Phosphatidyl-1D-myo-inositol 5-phosphate activates EGFR.
* EGFR activates PIK3CA group (PIK3CA, PIK3CB, PIK3CD, PIK3R2, PIK3R3, PIK3R1).
* PIK3CA group activates Phosphatidylinositol-3,4,5-trisphosphate.
* Phosphatidylinositol-3,4,5-trisphosphate activates CYTH1 group (CYTH1, CYTH2, CYTH3, CYTH4, 112611902 [CYTH]) and AKT3/AKT2/AKT1.
* CYTH1 group activates ARF6.
* ARF6 activates ARF1/112628649 [ARF1_2].
* ARF1/112628649 [ARF1_2] activates WASF1/WASF2.
* AKT3/AKT2/AKT1 activates MDM2 by phosphorylation.
* AKT3/AKT2/AKT1 indirectly activates RPS6KB2/RPS6KB1 by phosphorylation.
* AKT3/AKT2/AKT1 inhibits FOXO1 group (FOXO1, FOXO3, FOXO4, FOXO6) and GSK3A/GSK3B by phosphorylation.
* MDM2 inhibits TP53.
* TP53 induces expression of BCL2L1 and BCL2.
* ATM activates TP53.
* PLCB3 group (PLCB3, PLCB2, PLCB1, PLCB4, PLCD3, PLCD1, PLCD4, PLCE1, PLCG1, PLCG2, PLCZ1) activates D-myo-Inositol 1,4,5-trisphosphate.
* D-myo-Inositol 1,4,5-trisphosphate activates ITPR1/ITPR2/ITPR3.
* ITPR1/ITPR2/ITPR3 activates Calcium cation.
* Calcium cation activates CAST.
* CAST inhibits the complex of CAPNS1 + CAPN1/CAPN2.
* CAPN1/CAPN2 inhibits TP53 by phosphorylation.
* BNIP3 activates PPID.
* The complex of HK2 group (HK2, HK3, HK1, HKDC1) + VDAC1 indirectly inhibits BAX.
* BAX indirectly activates CYCS group (CYCS, 112605628 [CYC], 112608628 [CYC], 112611588 [CYC], 112614550 [CYC], 112618713 [CYC], 112620387 [CYC], 112622774 [CYC], 112623008 [CYC], 112625466 [CYC], 112626808 [CYC], 112634215 [CYC]).
* IL1B activates IL1R1.
* IL1R1 indirectly activates TRAF6.
* TRAF6 activates the complex of TAB1/TAB2/TAB3 + MAP3K7.
* The complex of TAB1/TAB2/TAB3 + MAP3K7 activates CHUK/IKBKB by phosphorylation.
* Lipopolysaccharide activates CD14.
* CD14 activates TLR4.
* TLR4 indirectly activates TRAF6.
* CASP4 indirectly activates IL1B and IL18.
* TNF activates TNFRSF1A.
* TNFRSF1A activates the complex of TRAF2/TRAF5 + RIPK1 + TRADD.
* The complex of TRAF2/TRAF5 + RIPK1 + TRADD activates the complex of TAB1/TAB2/TAB3 + MAP3K7.
* TLR5 indirectly activates TRAF6.
* The complex of UBE2N group (UBE2N, 112608433 [UBE2N], 112614097 [UBE2N], 112614556 [UBE2N], 112624629 [UBE2N]) + UBE2V2 group (UBE2V2, UBE2V1, 112607914 [UBE2V], 112610814 [UBE2V]) activates TRAF2/TRAF5 by ubiquitination.
* TNIP1 inhibits IKBKG/112616847 [IKBKG].
* The complex of CHUK/IKBKB + IKBKG/112616847 [IKBKG] phosphorylates NFKBIA/NFKBIB.
* NFKBIA/NFKBIB dissociates from the complex of NFKB1 + RELA.
* The complex of NFKB1 + RELA induces expression of TNF, CXCL8 and TIFA.
* The complex of RBX1/CUL1/SKP1 + FBXW11/BTRC + UBE2D4 group (UBE2D4, UBE2D3, UBE2D2, UBE2D1, 112625003 [UBE2D], 112627417 [UBE2D]) activates NFKBIA/NFKBIB by ubiquitination.
* U2AF1L4/U2AF1 induces expression of CXCL8, CCL5, CSF2 and IL1B.
* Diacylglycerol activates PRKCD/PRKCE/PRKCQ.
* PRKCD/PRKCE/PRKCQ indirectly activates TRAF2.
* TRAF2 activates RIPK1.
* RIPK1 activates the complex of TAB1/TAB2/TAB3 + MAP3K7.
* The complex of RBCK1 + RNF31 + SHARPIN activates RIPK1 by ubiquitination.
* Diacylglycerol indirectly activates the complex of BCL10 + MALT1.
* The complex of BCL10 + MALT1 activates TRAF6.
* D-glycero-beta-D-manno-Heptose 1,7-bisphosphate indirectly activates TIFA.
* TIFA activates TRAF6.
* The complex of UBE2V2 group + UBE2N group activates TRAF6.
* The complex of NOD1 + ARHGEF2 activates RIPK2.
* RIPK2 activates CHUK/IKBKB by phosphorylation.
* RIPK2 indirectly activates MAPK10/MAPK9/MAPK8.
* RIPK2 indirectly induces expression of BCL2.
* BCL2 inhibits PPID.
* MAPK10/MAPK9/MAPK8 activates JUN by phosphorylation.
* CGAS activates STING1 via Cyclic GMP-AMP.
* ARF1/112628649 [ARF1_2] activates STING1.
* STING1 activates TBK1.
* TBK1 activates IRF3.
* IRF3 induces expression of IFNB1.
* MAPK3/MAPK1 activates RPS6KA5 by phosphorylation.
* RPS6KA5 activates H3-3B group (H3-3B, H3-3A, H4C4, 112604977 [H3], 112609897 [H3], 112617105 [H3], 112618776 [H3], 112622100 [H3], 112623108 [H3], 112624746 [H3], 112632064 [H3]) and CBX3 by phosphorylation.
* H3-3B group induces expression of CXCL8.
* CBX3 induces expression of CXCL8.
* The complex of ATG16L1 + ATG5 + ATG12 activates MAP1LC3C/MAP1LC3B/MAP1LC3A.
* MYD88 indirectly activates TBK1.
* RRAGA group (RRAGA, RRAGB, RRAGC, RRAGD) activates MTOR/RPTOR/AKT1S1.
* 1-Phosphatidyl-1D-myo-inositol 3-phosphate binds WIPI1/WIPI2.
* WIPI1/WIPI2 binds TECPR1.
* TECPR1 binds ATG5.
* MAP1LC3C/MAP1LC3B/MAP1LC3A binds SQSTM1 and CALCOCO2.
* CALCOCO2 binds UBA52 group (UBA52, RPS27A, UBB, 112619417 [RP-L40e], 112620714 [RP-L40e], 112624811 [RP-L40e], 112620074 [RP-S27Ae]) and SEPTIN2 group (SEPTIN2, SEPTIN9, SEPTIN12, SEPTIN3, SEPTIN6, SEPTIN11, SEPTIN8, SEPTIN7, 112631032 [SEPT7]).
* SQSTM1 binds UBA52 group and SEPTIN2 group.
* C3 is linked to ATG16L1 (relation type not given).
* ATG16L1 is linked to MAP1LC3C/MAP1LC3B/MAP1LC3A (relation type not given).
* FNBP1/FNBP1L indirectly inhibits SQSTM1 and CALCOCO2.
* NAIP activates NLRC4.
* NLRC4 activates the complex of PYCARD + CASP1 group (CASP1, 112605780 [CASP1], 112605953 [CASP1], 112605954 [CASP1]).
* GLMN inhibits NLRP3 and NLRC4.
* NLRP3 activates the complex of PYCARD + CASP1 group.
* CASP1 group activates IL1B and IL18.

Genes
* HK2 (112604885): hexokinase-2 isoform X1 [K00844; EC 2.7.1.1]
* HK3 (112626931): hexokinase-3 [K00844; EC 2.7.1.1]
* HK1 (112631174): hexokinase-1 isoform X1 [K00844; EC 2.7.1.1]
* HKDC1 (112631439): putative hexokinase HKDC1 isoform X1 [K00844; EC 2.7.1.1]
* PIK3C3 (112611520): phosphatidylinositol 3-kinase catalytic subunit type 3 isoform X1 [K00914; EC 2.7.1.137]
* PIK3CA (112618874): phosphatidylinositol 4,5-bisphosphate 3-kinase catalytic subunit alpha isoform [K00922; EC 2.7.1.153]
* PIK3CB (112619294): phosphatidylinositol 4,5-bisphosphate 3-kinase catalytic subunit beta isoform [K00922; EC 2.7.1.153]
* PIK3CD (112634042): phosphatidylinositol 4,5-bisphosphate 3-kinase catalytic subunit delta isoform [K00922; EC 2.7.1.153]
* PLCG1 (112632711): 1-phosphatidylinositol 4,5-bisphosphate phosphodiesterase gamma-1 [K01116; EC 3.1.4.11]
* CAPN1 (112605622): calpain-1 catalytic subunit isoform X1 [K01367; EC 3.4.22.52]
* CASP1 (112605777): caspase-1 isoform X1 [K01370; EC 3.4.22.36]
* 112605780: caspase-1-like [K01370; EC 3.4.22.36]
* 112605953: LOW QUALITY PROTEIN: caspase-1-like [K01370; EC 3.4.22.36]
* 112605954: LOW QUALITY PROTEIN: caspase-1-like [K01370; EC 3.4.22.36]
* BAX (112613606): apoptosis regulator BAX isoform X1 [K02159]
* BCL2 (112611529): apoptosis regulator Bcl-2 isoform X1 [K02161]
* NFKB1 (112624752): nuclear factor NF-kappa-B p105 subunit isoform X1 [K02580]
* NFKBIB (112612950): NF-kappa-B inhibitor beta isoform X1 [K02581]
* PIK3R2 (112612001): phosphatidylinositol 3-kinase regulatory subunit beta isoform X1 [K02649]
* PIK3R3 (112614522): phosphatidylinositol 3-kinase regulatory subunit gamma isoform X1 [K02649]
* PIK3R1 (112625914): phosphatidylinositol 3-kinase regulatory subunit alpha isoform X1 [K02649]
* RIPK1 (112622229): receptor-interacting serine/threonine-protein kinase 1 isoform X1 [K02861; EC 2.7.11.1]
* UBA52 (112612007): ubiquitin-60S ribosomal protein L40 isoform X1 [K02927]
* 112619417: ubiquitin-large subunit ribosomal protein L40e [K02927]
* 112620714: ubiquitin-large subunit ribosomal protein L40e [K02927]
* 112624811: ubiquitin-large subunit ribosomal protein L40e [K02927]
* RPS27A (112605337): ubiquitin-40S ribosomal protein S27a [K02977]
* 112620074: ubiquitin-small subunit ribosomal protein S27Ae [K02977]
* GSK3B (112618595): glycogen synthase kinase-3 beta isoform X1 [K03083; EC 2.7.11.26]
* SKP1 (112626075): S-phase kinase-associated protein 1 isoform X1 [K03094]
* TNF (112622917): tumor necrosis factor [K03156]
* TNFRSF1A (112635096): tumor necrosis factor receptor superfamily member 1A isoform X1 [K03158]
* TRADD (112614422): tumor necrosis factor receptor type 1-associated DEATH domain protein isoform X1 [K03171]
* TRAF2 (112608018): TNF receptor-associated factor 2 [K03173; EC 2.3.2.27]
* TRAF6 (112607412): TNF receptor-associated factor 6 [K03175; EC 2.3.2.27]
* CUL1 (112620234): cullin-1 isoform X1 [K03347]
* FBXW11 (112626354): F-box/WD repeat-containing protein 11 isoform X1 [K03362]
* BTRC (112631652): F-box/WD repeat-containing protein 1A isoform X1 [K03362]
* CAPN2 (112619114): calpain-2 catalytic subunit isoform X1 [K03853; EC 3.4.22.53]
* RBX1 (112633503): E3 ubiquitin-protein ligase RBX1 isoform X1 [K03868; EC 2.3.2.32]
* C3 (112612406): complement C3 [K03990]
* CAST (112626650): calpastatin [K04281]
* EGFR (112620091): epidermal growth factor receptor isoform X1 [K04361; EC 2.7.10.1]
* MAPK3 (112614214): mitogen-activated protein kinase 3 isoform X1 [K04371; EC 2.7.11.24]
* MAPK1 (112632792): mitogen-activated protein kinase 1 isoform X1 [K04371; EC 2.7.11.24]
* IL1R1 (112604908): interleukin-1 receptor type 1 isoform X1 [K04386]
* CD14 (112626119): monocyte differentiation antigen CD14 isoform X1 [K04391]
* RAC1 (112620191): ras-related C3 botulinum toxin substrate 1 isoform X1 [K04392]
* CDC42 (112627433): cell division control protein 42 homolog isoform X1 [K04393]
* CASP4 (112605779): caspase-4 isoform X1 [K04394; EC 3.4.22.57, 3.4.22.64]
* TAB1 (112633811): TGF-beta-activated kinase 1 and MAP3K7-binding protein 1 isoform X1 [K04403]
* TAB2 (112622975): TGF-beta-activated kinase 1 and MAP3K7-binding protein 2 [K04404]
* MAP3K7 (112622899): mitogen-activated protein kinase kinase kinase 7 isoform X1 [K04427; EC 2.7.11.25]
* CRK (112609430): adapter molecule crk isoform X1 [K04438]
* CRKL (112632798): crk-like protein isoform X1 [K04438]
* MAPK10 (112624632): mitogen-activated protein kinase 10 isoform X1 [K04440; EC 2.7.11.24]
* MAPK9 (112626308): mitogen-activated protein kinase 9 isoform X1 [K04440; EC 2.7.11.24]
* MAPK8 (112631631): mitogen-activated protein kinase 8 isoform X1 [K04440; EC 2.7.11.24]
* MAPK14 (112622701): mitogen-activated protein kinase 14 isoform X1 [K04441; EC 2.7.11.24]
* MAPK13 (112623522): mitogen-activated protein kinase 13 isoform X1 [K04441; EC 2.7.11.24]
* MAPK11 (112633066): mitogen-activated protein kinase 11 [K04441; EC 2.7.11.24]
* MAPK12 (112633654): mitogen-activated protein kinase 12 isoform X1 [K04441; EC 2.7.11.24]
* RPS6KA5 (112628450): ribosomal protein S6 kinase alpha-5 isoform X1 [K04445; EC 2.7.11.1]
* JUN (112619625): transcription factor AP-1 [K04448]
* TP53 (112610199): cellular tumor antigen p53 isoform X1 [K04451]
* AKT3 (112609286): RAC-gamma serine/threonine-protein kinase isoform X1 [K04456; EC 2.7.11.1]
* AKT2 (112612288): RAC-beta serine/threonine-protein kinase isoform X1 [K04456; EC 2.7.11.1]
* AKT1 (112629473): RAC-alpha serine/threonine-protein kinase isoform X1 [K04456; EC 2.7.11.1]
* CHUK (112632013): inhibitor of nuclear factor kappa-B kinase subunit alpha isoform X1 [K04467; EC 2.7.11.10]
* RHOC (112608311): rho-related GTP-binding protein RhoC isoform X1 [K04513]
* RHOA (112618614): transforming protein RhoA isoform X1 [K04513]
* 112622050: Ras homolog gene family, member A [K04513]
* ROCK1 (112611421): rho-associated protein kinase 1 [K04514; EC 2.7.11.39]
* IL1B (112604696): interleukin-1 beta isoform X1 [K04519]
* BCL2L1 (112632856): bcl-2-like protein 1 isoform X1 [K04570]
* RPS6KB2 (112607060): ribosomal protein S6 kinase beta-2 isoform X1 [K04688; EC 2.7.11.1]
* RPS6KB1 (112609664): ribosomal protein S6 kinase beta-1 isoform X1 [K04688; EC 2.7.11.1]
* ATM (112606480): serine-protein kinase ATM isoform X1 [K04728; EC 2.7.11.1]
* MYD88 (112618384): myeloid differentiation primary response protein MyD88 isoform X1 [K04729]
* NFKBIA (112628601): NF-kappa-B inhibitor alpha [K04734]
* RELA (112605794): transcription factor p65 isoform X1 [K04735]
* ITPR1 (112618470): inositol 1,4,5-trisphosphate receptor type 1 [K04958]
* ITPR2 (112634518): inositol 1,4,5-trisphosphate receptor type 2 [K04959]
* ITPR3 (112622816): inositol 1,4,5-trisphosphate receptor type 3 [K04960]
* TBK1 (112635245): serine/threonine-protein kinase TBK1 [K05410; EC 2.7.11.10]
* IRF3 (112612899): interferon regulatory factor 3 isoform X1 [K05411]
* IFNB1 (112608413): interferon beta [K05415]
* CSF2 (112626456): granulocyte-macrophage colony-stimulating factor [K05427]
* IL18 (112605580): interleukin-18 [K05482]
* ACTG1 (112609651): actin, cytoplasmic 2 isoform X1 [K05692]
* 112611351: actin, cytoplasmic 1 isoform X1 [K05692]
* 112617717: actin, cytoplasmic 2-like [K05692]
* 112629346: actin, cytoskeletal 4-like [K05692]
* 112630227: LOW QUALITY PROTEIN: actin, alpha skeletal muscle-like [K05692]
* ACTB (112634325): actin, cytoplasmic 1 isoform X1 [K05692]
* ACTN4 (112612727): alpha-actinin-4 isoform X1 [K05699]
* ACTN1 (112629059): alpha-actinin-1 isoform X1 [K05699]
* VCL (112631973): vinculin isoform X1 [K05700]
* SRC (112633533): proto-oncogene tyrosine-protein kinase Src [K05704; EC 2.7.10.2]
* ITGB1 (112631395): integrin beta-1 [K05719]
* PTK2 (112630666): focal adhesion kinase 1 isoform X1 [K05725; EC 2.7.10.2]
* BCAR1 (112613778): breast cancer anti-estrogen resistance 1 [K05726]
* DIAPH1 (112626414): protein diaphanous homolog 1 isoform X1 [K05740]
* WASF2 (112618690): wiskott-Aldrich syndrome protein family member 2 isoform X1 [K05748]
* WASF1 (112622343): wiskott-Aldrich syndrome protein family member 1 [K05753]
* ARPC5L (112608597): actin-related protein 2/3 complex subunit 5-like protein [K05754]
* ARPC5 (112613193): actin-related protein 2/3 complex subunit 5 isoform X1 [K05754]
* ARPC4 (112618670): actin-related protein 2/3 complex subunit 4 isoform X1 [K05755]
* ARPC3 (112634115): actin-related protein 2/3 complex subunit 3 [K05756]
* ARPC1B (112621198): actin-related protein 2/3 complex subunit 1B isoform X1 [K05757]
* ARPC1A (112621200): actin-related protein 2/3 complex subunit 1A [K05757]
* ARPC2 (112635922): actin-related protein 2/3 complex subunit 2 isoform X1 [K05758]
* PFN4 (112604626): profilin-4 [K05759]
* PFN1 (112609020): profilin-1 isoform X1 [K05759]
* PFN2 (112618983): profilin-2 isoform X1 [K05759]
* 112622194: profilin-2-like isoform X1 [K05759]
* PFN3 (112626790): profilin-3 [K05759]
* PXN (112634010): paxillin isoform X1 [K05760]
* PLCD3 (112610393): 1-phosphatidylinositol 4,5-bisphosphate phosphodiesterase delta-3 isoform X1 [K05857; EC 3.1.4.11]
* PLCD1 (112619004): 1-phosphatidylinositol 4,5-bisphosphate phosphodiesterase delta-1 isoform X1 [K05857; EC 3.1.4.11]
* PLCD4 (112636253): 1-phosphatidylinositol 4,5-bisphosphate phosphodiesterase delta-4 [K05857; EC 3.1.4.11]
* PLCB3 (112607332): 1-phosphatidylinositol 4,5-bisphosphate phosphodiesterase beta-3 isoform X1 [K05858; EC 3.1.4.11]
* PLCB2 (112627584): 1-phosphatidylinositol 4,5-bisphosphate phosphodiesterase beta-2 isoform X1 [K05858; EC 3.1.4.11]
* PLCB1 (112633067): 1-phosphatidylinositol 4,5-bisphosphate phosphodiesterase beta-1 isoform X1 [K05858; EC 3.1.4.11]
* PLCB4 (112633206): 1-phosphatidylinositol 4,5-bisphosphate phosphodiesterase beta-4 isoform X1 [K05858; EC 3.1.4.11]
* PLCG2 (112614034): 1-phosphatidylinositol 4,5-bisphosphate phosphodiesterase gamma-2 [K05859; EC 3.1.4.11]
* PLCE1 (112631367): 1-phosphatidylinositol 4,5-bisphosphate phosphodiesterase epsilon-1 isoform X1 [K05860; EC 3.1.4.11]
* PLCZ1 (112634666): 1-phosphatidylinositol 4,5-bisphosphate phosphodiesterase zeta-1 isoform X1 [K05861; EC 3.1.4.11]
* VDAC1 (112625752): voltage-dependent anion-selective channel protein 1 [K05862]
* PPID (112624465): peptidyl-prolyl cis-trans isomerase D [K05864; EC 5.2.1.8]
* PRKCD (112619188): protein kinase C delta type [K06068; EC 2.7.11.13]
* CTTN (112607037): src substrate cortactin isoform X1 [K06106]
* HCLS1 (112618621): hematopoietic lineage cell-specific protein isoform X1 [K06106]
* CD44 (112606160): CD44 antigen isoform X1 [K06256]
* TLN1 (112608309): talin-1 isoform X1 [K06271]
* TLN2 (112627618): talin-2 [K06271]
* ILK (112606152): integrin-linked protein kinase isoform X1 [K06272; EC 2.7.11.1]
* ITGA5 (112633971): integrin alpha-5 [K06484]
* MDM2 (112634274): E3 ubiquitin-protein ligase Mdm2 isoform X1 [K06643; EC 2.3.2.27]
* UBE2D4 (112620052): ubiquitin-conjugating enzyme E2 D4 isoform X1 [K06689; EC 2.3.2.23]
* UBE2D3 (112624442): ubiquitin-conjugating enzyme E2 D3 isoform X1 [K06689; EC 2.3.2.23]
* 112625003: ubiquitin-conjugating enzyme E2 D2-like [K06689; EC 2.3.2.23]
* UBE2D2 (112626627): ubiquitin-conjugating enzyme E2 D2 isoform X1 [K06689; EC 2.3.2.23]
* 112627417: ubiquitin-conjugating enzyme E2 D3 [K06689; EC 2.3.2.23]
* UBE2D1 (112632046): ubiquitin-conjugating enzyme E2 D1 isoform X1 [K06689; EC 2.3.2.23]
* FOXO1 (112610863): forkhead box protein O1 [K07201]
* MTOR (112623568): serine/threonine-protein kinase mTOR [K07203; EC 2.7.11.1]
* RPTOR (112609602): regulatory-associated protein of mTOR isoform X1 [K07204]
* IKBKB (112629970): inhibitor of nuclear factor kappa-B kinase subunit beta isoform X1 [K07209; EC 2.7.11.10]
* IKBKG (112616513): NF-kappa-B essential modulator isoform X1 [K07210]
* 112616847: NF-kappa-B essential modulator-like [K07210]
* BCL10 (112619483): B-cell lymphoma/leukemia 10 isoform X1 [K07368]
* MALT1 (112611599): mucosa-associated lymphoid tissue lymphoma translocation protein 1 isoform X1 [K07369; EC 3.4.22.-]
* ARF1 (112608081): ADP-ribosylation factor 1 isoform X1 [K07937]
* 112628649: ADP-ribosylation factor 1/2 [K07937]
* ARF6 (112628676): ADP-ribosylation factor 6 [K07941]
* PIK3R4 (112619031): phosphoinositide 3-kinase regulatory subunit 4 [K08333; EC 2.7.11.1]
* BECN2 (112606618): beclin-2 [K08334]
* BECN1 (112609356): beclin-1 [K08334]
* ATG12 (112625761): LOW QUALITY PROTEIN: ubiquitin-like protein ATG12 [K08336]
* ATG5 (112623237): autophagy protein 5 isoform X1 [K08339]
* CAPNS1 (112613290): calpain, small subunit 1 [K08583]
* NOD1 (112621182): nucleotide-binding oligomerization domain-containing protein 1 [K08727]
* 112605628: cytochrome c [K08738]
* 112608628: cytochrome c [K08738]
* 112611588: cytochrome c [K08738]
* 112614550: cytochrome c [K08738]
* 112618713: cytochrome c [K08738]
* 112620387: cytochrome c [K08738]
* CYCS (112621297): cytochrome c [K08738]
* 112622774: cytochrome c [K08738]
* 112623008: cytochrome c [K08738]
* 112625466: cytochrome c [K08738]
* 112626808: cytochrome c [K08738]
* 112634215: cytochrome c [K08738]
* UBB (112608867): polyubiquitin-B [K08770]
* GSK3A (112612114): glycogen synthase kinase-3 alpha [K08822; EC 2.7.11.26]
* RIPK2 (112630634): receptor-interacting serine/threonine-protein kinase 2 [K08846; EC 2.7.11.1]
* FOXO3 (112622391): forkhead box protein O3 [K09408]
* TRAF5 (112610017): TNF receptor-associated factor 5 isoform X1 [K09849]
* CXCL8 (112624478): interleukin-8 [K10030]
* TLR4 (112608006): toll-like receptor 4 [K10160]
* TLR5 (112633530): toll-like receptor 5 [K10168]
* MAP1LC3C (112610002): microtubule-associated proteins 1A/1B light chain 3C [K10435]
* MAP1LC3B (112614444): microtubule-associated proteins 1A/1B light chain 3B isoform X1 [K10435]
* MAP1LC3A (112633328): microtubule-associated proteins 1A/1B light chain 3A isoform X1 [K10435]
* 112608433: ubiquitin-conjugating enzyme E2 N [K10580; EC 2.3.2.23]
* 112614097: ubiquitin-conjugating enzyme E2 N-like [K10580; EC 2.3.2.23]
* 112614556: ubiquitin-conjugating enzyme E2 N-like [K10580; EC 2.3.2.23]
* 112624629: ubiquitin-conjugating enzyme E2 N-like [K10580; EC 2.3.2.23]
* UBE2N (112634404): ubiquitin-conjugating enzyme E2 N isoform X1 [K10580; EC 2.3.2.23]
* RBCK1 (112632766): ranBP-type and C3HC4-type zinc finger-containing protein 1 isoform X1 [K10630; EC 2.3.2.31]
* 112607914: ubiquitin-conjugating enzyme E2 variant 1 isoform X1 [K10704]
* 112610814: ubiquitin-conjugating enzyme E2 variant 1-like isoform X1 [K10704]
* UBE2V2 (112629872): ubiquitin-conjugating enzyme E2 variant 2 isoform X1 [K10704]
* UBE2V1 (112632717): ubiquitin-conjugating enzyme E2 variant 1 isoform X1 [K10704]
* 112604977: histone H3.3-like [K11253]
* H3-3B (112609118): histone H3.3 [K11253]
* 112609897: histone H3 [K11253]
* H3-3A (112613961): histone H3.3 isoform X1 [K11253]
* 112617105: histone H3.3-like [K11253]
* 112618776: histone H3 [K11253]
* 112622100: histone H3.3-like [K11253]
* 112623108: histone H3.1 [K11253]
* H4C4 (112623623): uncharacterized protein LOC112623623 [K11253]
* 112624746: histone H3.3-like [K11253]
* 112632064: histone H3.3-like [K11253]
* CBX3 (112620809): chromobox protein homolog 3 [K11586]
* RNF31 (112628625): E3 ubiquitin-protein ligase RNF31 isoform X1 [K11974; EC 2.3.2.31]
* FOXO4 (112616637): forkhead box protein O4 isoform X1 [K12358]
* ELMO1 (112620238): engulfment and cell motility protein 1 [K12366]
* CCL5 (112609075): C-C motif chemokine 5 [K12499]
* STING1 (112626617): stimulator of interferon genes protein [K12654]
* MYL5 (112625064): myosin light chain 5 isoform X1 [K12753]
* MYL7 (112620508): myosin regulatory light chain 2, atrial isoform isoform X1 [K12754]
* MYL9 (112632688): myosin regulatory light polypeptide 9 isoform X1 [K12755]
* MYL10 (112621217): myosin regulatory light chain 10 [K12756]
* MYL2 (112634422): myosin regulatory light chain 2, ventricular/cardiac muscle isoform isoform X1 [K12756]
* 112604937: myosin regulatory light chain 12B-like isoform X1 [K12757]
* 112611393: myosin regulatory light chain 12A isoform X1 [K12757]
* MYL12B (112611395): myosin regulatory light chain 12B [K12757]
* 112622840: myosin regulatory light chain 12A-like isoform X1 [K12757]
* MYL11 (112614161): myosin regulatory light chain 2, skeletal muscle isoform [K12758]
* ARHGEF2 (112626118): Rho guanine nucleotide exchange factor 2 [K12791]
* TAB3 (112616616): TGF-beta-activated kinase 1 and MAP3K7-binding protein 3 [K12793]
* PYCARD (112614297): apoptosis-associated speck-like protein containing a CARD [K12799]
* NLRP3 (112631571): NACHT, LRR and PYD domains-containing protein 3 [K12800]
* NLRC4 (112604823): NLR family CARD domain-containing protein 4 [K12805]
* NAIP (112626012): baculoviral IAP repeat-containing protein 1 [K12807]
* U2AF1L4 (112613463): splicing factor U2AF 26 kDa subunit isoform X1 [K12836]
* U2AF1 (112620866): splicing factor U2AF 35 kDa subunit isoform X1 [K12836]
* U2AF1L4 (112621519): splicing factor U2AF 26 kDa subunit isoform X1 [K12836]
* DOCK1 (112631304): dedicator of cytokinesis protein 1 [K13708]
* SQSTM1 (112626197): sequestosome-1 isoform X1 [K14381]
* BNIP3 (112631172): LOW QUALITY PROTEIN: BCL2/adenovirus E1B 19 kDa protein-interacting protein 3 [K15464]
* AKT1S1 (112612631): proline-rich AKT1 substrate 1 isoform X1 [K16184]
* RRAGA (112607948): ras-related GTP-binding protein A [K16185]
* RRAGB (112616519): ras-related GTP-binding protein B isoform X1 [K16185]
* RRAGC (112622458): ras-related GTP-binding protein C isoform X1 [K16186]
* RRAGD (112623578): ras-related GTP-binding protein D [K16186]
* SEPTIN9 (112609701): septin-9 isoform X1 [K16938]
* SEPTIN12 (112614288): septin-12 isoform X1 [K16938]
* SEPTIN3 (112633456): neuronal-specific septin-3 [K16938]
* SEPTIN6 (112615047): septin-6 isoform X1 [K16939]
* SEPTIN11 (112624516): septin-11 isoform X1 [K16939]
* SEPTIN8 (112625825): septin-8 isoform X1 [K16939]
* SEPTIN2 (112636581): septin-2 isoform X1 [K16942]
* SEPTIN7 (112621043): septin-7 isoform X1 [K16944]
* 112631032: LOW QUALITY PROTEIN: neuronal-specific septin-3-like [K16944]
* ACTR2 (112636951): actin-related protein 2 isoform X1 [K17260]
* ROCK2 (112604719): rho-associated protein kinase 2 isoform X1 [K17388; EC 2.7.11.39]
* CGAS (112622071): cyclic GMP-AMP synthase [K17834; EC 2.7.7.86]
* FOXO6 (112607124): forkhead box protein O6 [K17847]
* ATG14 (112629435): beclin 1-associated autophagy-related key regulator [K17889]
* ATG16L1 (112636147): autophagy-related protein 16-1 isoform X1 [K17890]
* WIPI1 (112609171): WD repeat domain phosphoinositide-interacting protein 1 isoform X1 [K17908]
* WIPI2 (112634243): WD repeat domain phosphoinositide-interacting protein 2 isoform X1 [K17908]
* TECPR1 (112620659): tectonin beta-propeller repeat-containing protein 1 [K17988]
* PRKCE (112604800): protein kinase C epsilon type [K18050; EC 2.7.11.13]
* PRKCQ (112631148): protein kinase C theta type isoform X1 [K18052; EC 2.7.11.13]
* CYTH1 (112609129): cytohesin-1 [K18441]
* 112611902: cytohesin [K18441]
* CYTH2 (112613319): cytohesin [K18441]
* CYTH3 (112620160): cytohesin-3 isoform X1 [K18441]
* CYTH4 (112632844): cytohesin-4 isoform X1 [K18441]
* ACTR3B (112621180): actin-related protein 3B isoform X1 [K18584]
* ACTR3 (112636691): actin-related protein 3 isoform X1 [K18584]
* ELMO2 (112633187): engulfment and cell motility protein 2 [K18985]
* FNBP1 (112608702): formin-binding protein 1 [K20121]
* FNBP1L (112635255): formin-binding protein 1 [K20121]
* SHARPIN (112629910): shank-associated RH domain-interacting protein [K20894]
* CALCOCO2 (112608984): calcium-binding and coiled-coil domain-containing protein 2 isoform X1 [K21348]
* GLMN (112636979): glomulin [K23345]
* WASL (112620698): neural Wiskott-Aldrich syndrome protein [K23612]
* TIFA (112624928): TRAF-interacting protein with FHA domain-containing protein A [K23826]
* TNIP1 (112625951): TNFAIP3-interacting protein 1 [K23829]

The pathway described above: Shigellosis - Theropithecus gelada (gelada)
KEGG pathway tge05131
Class: Human Diseases > Infectious disease: bacterial

Shigellosis, or bacillary dysentery, is an intestinal infection caused by Shigella, a genus of enterobacteria. Shigella are potential food-borne pathogens that are capable of colonizing the intestinal epithelium by exploiting epithelial-cell functions and circumventing the host innate immune response. During basolateral entry into the host-cell cytoplasm, Shigella deliver a subset of effectors into the host cells through the type III secretion system. The effectors induce membrane ruffling through the stimulation of the Rac1-WAVE-Arp2/3 pathway, enabling bacterial entry into the epithelial cells. During multiplication within the cells, Shigella secrete another subset of effectors. VirG induces actin polymerization at one pole of the bacteria, allowing the bacteria to spread intracellularly and to infect adjacent cells. OspF, OspG and IpaH(9.8) downregulate the production of proinflammatory cytokines such as IL-8, helping bacteria circumvent the innate immune response.
